Organism: Rhinopithecus bieti. Proteins placed by automatic annotation (unreviewed entries).

Sub-pathway: D-glyceraldehyde 3-phosphate and acetaldehyde from 2-deoxy-alpha-D-ribose 1-phosphate
Step 2 of 2: deoxyribose-phosphate aldolase (EC 4.1.2.4). Genes: ENSRBIG00000034779.1 (A0A2K6LDQ3)
  2-deoxy-D-ribose 5-phosphate = D-glyceraldehyde 3-phosphate + acetaldehyde [RHEA:12821]

Pathway: 2-deoxy-D-ribose 1-phosphate degradation (carbohydrate degradation) in Rhinopithecus bieti.
